Organism: Brassica oleracea
Source: MapMan bin assignment (PLAZA 5.0)

Genes assigned to this bin (41):
BolC1t00242H, BolC1t03267H, BolC1t03650H, BolC1t05553H, BolC2t08452H, BolC2t12290H, BolC2t12456H, BolC3t16549H, BolC3t19313H, BolC3t19503H, BolC3t19646H, BolC3t19713H, BolC3t19837H, BolC3t20268H, BolC3t20280H, BolC4t25318H, BolC4t26267H, BolC4t26820H, BolC4t27330H, BolC4t27831H, BolC5t29629H, BolC5t30924H, BolC5t31370H, BolC5t31540H, BolC5t34649H,
BolC6t39345H, BolC6t39571H, BolC6t40083H, BolC7t41101H, BolC7t42126H, BolC7t42309H, BolC7t42606H, BolC7t42819H, BolC7t42953H, BolC7t46600H, BolC8t49664H, BolC8t50602H, BolC8t50613H, BolC8t51576H, BolC9t53776H, BolC9t54000H

MapMan bin: Protein homeostasis > ubiquitin-proteasome system > ubiquitin-fold protein conjugation > ubiquitin conjugation (ubiquitylation) > ubiquitin-ligase E3 activities > U-Box E3 ligase activities > group-II ligase
Identifier: 19.2.2.1.4.2.1
Parent bin: Protein homeostasis > ubiquitin-proteasome system > ubiquitin-fold protein conjugation > ubiquitin conjugation (ubiquitylation) > ubiquitin-ligase E3 activities > U-Box E3 ligase activities
